Clusters of the STRING functional association network
Organism: Acinetobacter tandoii
Each line gives the genes, then the name.

GCA_000760555_00105; FM020_11985; FM020_15450; GCA_000760555_01041; ybaK; FM020_08590; FM020_08595; FM020_08600; FM020_08605; FM020_08610; FM020_08615; FM020_12975; FM020_07845; FM020_13320; pgsA; pssA; psd -> Mixed, incl. Phosphatidylglycerol metabolic process, and CDP-alcohol phosphatidyltransferase
FM020_11985; FM020_15450; FM020_12975; FM020_07845; pgsA -> Phosphatidylglycerol metabolic process
FM020_08590; FM020_08595; FM020_08600; FM020_08610; FM020_08615 -> Mixed, incl. Acylglycerol O-acyltransferase activity, and Dual specificity protein phosphatase domain
FM020_15000; FM020_07090; FM020_02090; FM020_01635; FM020_04805 -> Acid phosphatase homologues, and AMP-binding enzyme, C-terminal domain
glpK; gpsA; plsB; FM020_13240; FM020_03355; plsB-2; aqpZ -> Alditol phosphate metabolic process, and GPAT/DHAPAT, C-terminal domain
FM020_12100; FM020_12105; FM020_12110; FM020_12115; FM020_05005; FM020_05010; FM020_05015; FM020_05020; FM020_05030; sppA; FM020_11080; FM020_05450; FM020_10135; FM020_10440; FM020_04450 -> Mixed, incl. Nucleotide transport, and Domain of unknown function DUF2147
FM020_12100; FM020_05005; FM020_05010; FM020_05015; FM020_05020; FM020_05030 -> Mixed, incl. Nucleotide transport, and Lon protease
sppA; FM020_11080; FM020_05450; FM020_10135; FM020_10440; FM020_04450 -> Mixed, incl. Domain of unknown function DUF2147, and Peptidase S49
FM020_12980; FM020_02610; FM020_02615; FM020_02620; FM020_02625; FM020_02630 -> Mixed, incl. Hemerythrin HHE cation binding domain, and Sodium:neurotransmitter symporter superfamily
GCA_000760555_00204; GCA_000760555_00205; GCA_000760555_00523; GCA_000760555_00524; GCA_000760555_00525; GCA_000760555_00526; GCA_000760555_00527; GCA_000760555_00731; FM020_12070; FM020_12075; FM020_12090; FM020_06790; FM020_06795; FM020_06800; FM020_06805; FM020_07035; FM020_07040; FM020_07045; GCA_000760555_01357; GCA_000760555_01358; FM020_11385; GCA_000760555_02110; FM020_11375; tssK; tssA; tssH; tssB; tssC; F4W09_04900; tssE; tssF; GCA_000760555_02121; GCA_000760555_02122; tssM; GCA_000760555_02124; GCA_000760555_02125; GCA_000760555_02126; GCA_000760555_02307; GCA_000760555_02308; GCA_000760555_02875; GCA_000760555_02876; FM020_13305; GCA_000760555_02999; FM020_13845; FM020_13850; rppH; FM020_13975; lpxO; FM020_04815; FM020_04810; FM020_03025; FM020_02840; FM020_01375; FM020_01370; FM020_00310; FM020_00305; FM020_16130; FM020_16125 -> Mixed, incl. Secretion by cell, and DUF2789 superfamily
GCA_000760555_00523; GCA_000760555_00524; GCA_000760555_00525; GCA_000760555_00526; GCA_000760555_00527; GCA_000760555_00731; FM020_12090; FM020_07035; FM020_07040; FM020_07045; GCA_000760555_01357; GCA_000760555_01358; FM020_11385; GCA_000760555_02110; FM020_11375; tssK; tssA; tssH; tssB; tssC; F4W09_04900; tssE; tssF; GCA_000760555_02121; GCA_000760555_02122; tssM; GCA_000760555_02124; GCA_000760555_02125; GCA_000760555_02126; GCA_000760555_02307; GCA_000760555_02308; lpxO; FM020_02840; FM020_16130; FM020_16125 -> Mixed, incl. Secretion by cell, and Spore Coat Protein U domain
GCA_000760555_00523; GCA_000760555_00524; GCA_000760555_00525; GCA_000760555_00526; GCA_000760555_00527; GCA_000760555_00731; FM020_11385; FM020_11375; tssK; tssA; tssH; tssB; tssC; F4W09_04900; tssE; tssF; GCA_000760555_02121; GCA_000760555_02122; tssM; GCA_000760555_02124; GCA_000760555_02125; GCA_000760555_02126; FM020_02840 -> Secretion by cell, and RHS Repeat
FM020_11385; FM020_11375; tssK; tssA; tssH; tssB; tssC; F4W09_04900; tssE; tssF; GCA_000760555_02121; tssM; GCA_000760555_02124; GCA_000760555_02126 -> Secretion by cell, and D-alanyl-D-alanine carboxypeptidase
tssA; tssB; tssC; F4W09_04900; GCA_000760555_02121 -> Secretion by cell
tssE; tssF; tssM; GCA_000760555_02124; GCA_000760555_02126 -> Mixed, incl. Signaling receptor binding, and Baseplate wedge protein gp25
GCA_000760555_00523; GCA_000760555_00524; GCA_000760555_00525; GCA_000760555_00526; GCA_000760555_00527 -> RHS Repeat, and Toxin sequestering activity
FM020_07035; FM020_07040; FM020_07045; GCA_000760555_01357; GCA_000760555_01358; GCA_000760555_02307; GCA_000760555_02308 -> Spore Coat Protein U domain, and Pertussis
GCA_000760555_00204; GCA_000760555_00205; FM020_12070; FM020_12075; FM020_06790; FM020_06795; FM020_06800; FM020_06805; GCA_000760555_02875; GCA_000760555_02876; FM020_13305; GCA_000760555_02999; FM020_13845; FM020_13850; rppH; FM020_13975; FM020_04815; FM020_04810; FM020_03025; FM020_01375; FM020_01370; FM020_00310; FM020_00305 -> Mixed, incl. DUF2789 superfamily, and Haloacid dehalogenase-like hydrolase
FM020_12070; FM020_12075; GCA_000760555_02875; GCA_000760555_02876; GCA_000760555_02999; FM020_13845; FM020_13850; rppH; FM020_03025; FM020_01375; FM020_01370; FM020_00310; FM020_00305 -> Mixed, incl. DUF2789 superfamily, and Haloacid dehalogenase-like hydrolase
FM020_12070; FM020_12075; FM020_03025; FM020_01375; FM020_01370 -> DUF2789 superfamily, and 5-nucleotidase activity
GCA_000760555_00204; GCA_000760555_00205; FM020_13305; FM020_13975; FM020_04815; FM020_04810 -> Mixed, incl. VIT family, and Diacylglycerol kinase activity
GCA_000760555_00100; GCA_000760555_00194; GCA_000760555_00195; FM020_06745; GCA_000760555_00511; GCA_000760555_00512; FM020_02285; FM020_07420; FM020_12080; FM020_12085; F4W09_05980; FM020_12335; GCA_000760555_00907; GCA_000760555_00908; GCA_000760555_00909; GCA_000760555_00910; GCA_000760555_00911; cpdA; GCA_000760555_01156; pbpG; FM020_14875; FM020_14880; FM020_14885; FM020_07295; FM020_07300; FM020_05040; FM020_09140; ntrC; FM020_11635; FM020_02020; FM020_01715; FM020_07715; FM020_10230; GCA_000760555_02670; FM020_10515; FM020_10535; FM020_13255; baeS; FM020_13410; FM020_04480; FM020_04370; FM020_03455; FM020_03450; FM020_03100; FM020_03095; FM020_03090; FM020_03085; F4W09_00200; FM020_01310; ompR; FM020_00395; FM020_00050; FM020_00040; phoB; phoR -> Intracellular signal transduction, and P-type ion transporter activity
GCA_000760555_00100; GCA_000760555_00194; GCA_000760555_00195; FM020_06745; GCA_000760555_00511; GCA_000760555_00512; FM020_02285; FM020_07420; FM020_12080; FM020_12085; F4W09_05980; FM020_12335; GCA_000760555_00907; GCA_000760555_00908; GCA_000760555_00909; GCA_000760555_00910; GCA_000760555_00911; cpdA; FM020_14880; FM020_14885; FM020_07295; FM020_07300; FM020_05040; FM020_09140; ntrC; FM020_11635; FM020_02020; FM020_01715; FM020_07715; FM020_10230; GCA_000760555_02670; FM020_10515; FM020_10535; FM020_13255; baeS; FM020_13410; FM020_04480; FM020_04370; FM020_03100; FM020_03095; FM020_03090; FM020_03085; F4W09_00200; FM020_01310; ompR; FM020_00395; FM020_00050; FM020_00040; phoB; phoR -> Intracellular signal transduction, and P-type ion transporter activity
GCA_000760555_00194; GCA_000760555_00195; FM020_06745; GCA_000760555_00511; GCA_000760555_00512; FM020_02285; FM020_07420; FM020_12080; FM020_12085; F4W09_05980; FM020_12335; cpdA; FM020_14880; FM020_14885; FM020_07295; FM020_07300; FM020_05040; FM020_09140; ntrC; FM020_02020; FM020_01715; FM020_07715; FM020_10230; GCA_000760555_02670; FM020_10515; FM020_10535; FM020_13255; baeS; FM020_13410; FM020_04480; FM020_04370; FM020_03100; FM020_03095; FM020_03090; FM020_03085; F4W09_00200; FM020_01310; ompR; FM020_00395; FM020_00050; FM020_00040; phoB; phoR -> Intracellular signal transduction, and GGDEF domain
GCA_000760555_00194; GCA_000760555_00195; FM020_06745; GCA_000760555_00511; GCA_000760555_00512; FM020_02285; FM020_12080; FM020_12085; F4W09_05980; FM020_12335; FM020_14880; FM020_14885; FM020_05040; FM020_09140; ntrC; FM020_02020; FM020_01715; FM020_07715; GCA_000760555_02670; FM020_10515; FM020_10535; FM020_13255; baeS; FM020_13410; FM020_04480; FM020_03100; FM020_03095; FM020_03090; FM020_03085; F4W09_00200; FM020_01310; ompR; FM020_00395; FM020_00050; phoB; phoR -> Phosphorelay signal transduction system, and GAF domain
GCA_000760555_00194; GCA_000760555_00195; GCA_000760555_00511; GCA_000760555_00512; FM020_12080; FM020_12085; F4W09_05980; FM020_12335; FM020_05040; FM020_02020; FM020_01715; FM020_07715; GCA_000760555_02670; FM020_10515; FM020_10535; FM020_13255; baeS; FM020_13410; FM020_04480; FM020_03100; FM020_03095; FM020_03090; FM020_03085; F4W09_00200; FM020_01310; ompR; FM020_00395; FM020_00050; phoB; phoR -> Phosphorelay signal transduction system, and GAF domain
GCA_000760555_00194; GCA_000760555_00195; GCA_000760555_00511; GCA_000760555_00512; FM020_12080; FM020_12085; FM020_05040; FM020_02020; FM020_01715; FM020_07715; GCA_000760555_02670; FM020_10515; FM020_10535; FM020_13255; baeS; FM020_13410; FM020_04480; FM020_03100; FM020_03095; FM020_03090; FM020_03085; F4W09_00200; FM020_01310; FM020_00050 -> Phosphorelay signal transduction system, and GAF domain
FM020_05040; FM020_02020; FM020_01715; FM020_07715; FM020_10535; FM020_04480; FM020_03100; FM020_03095; FM020_03090; FM020_03085; F4W09_00200; FM020_01310; FM020_00050 -> Mixed, incl. PAS domain superfamily, and Taxis
FM020_05040; FM020_02020; FM020_01715; FM020_03100; FM020_00050 -> HPT domain superfamily, and PAS domain superfamily
tyrS; argS; serS; FM020_11945; valS; ileS; gluQ; alaS; pheT; pheS; leuS; aspS; lysS; proS; metG -> Aminoacyl-tRNA synthetase
GCA_000760555_00511; GCA_000760555_00512; FM020_13255; baeS; FM020_13410 -> HAMP (Histidine kinases, Adenylyl cyclases, Methyl binding proteins, Phosphatases) domain, and Transcriptional regulatory protein, C terminal
tyrS; argS; ileS; gluQ; pheT; pheS; leuS; lysS; proS; metG -> Aminoacyl-tRNA synthetase
F4W09_05980; FM020_12335; ompR; FM020_00395; phoB; phoR -> Two-component regulatory system
FM020_02285; FM020_14880; FM020_14885; FM020_09140; ntrC -> Bacterial regulatory protein, Fis family, and PAS domain superfamily
argS; ileS; leuS; proS; metG -> Aminoacyl-tRNA synthetase, class Ia, anticodon-binding
GCA_000760555_00907; GCA_000760555_00908; GCA_000760555_00909; GCA_000760555_00910; GCA_000760555_00911 -> P-type ion transporter activity, and Phosphorelay response regulator activity
FM020_15300; GCA_000760555_00842; GCA_000760555_01059; FM020_09865; FM020_13105; FM020_13110; FM020_13115; FM020_13415; FM020_13420; FM020_13425; FM020_04750; FM020_00085; GCA_000760555_03799; azoR; FM020_16510 -> Diguanylate cyclase activity, and Tail specific protease
FM020_15300; GCA_000760555_00842; GCA_000760555_01059; FM020_09865; FM020_13415; FM020_13420; FM020_13425; FM020_04750; FM020_00085; GCA_000760555_03799 -> Diguanylate cyclase activity, and Tail specific protease
FM020_15300; GCA_000760555_00842; GCA_000760555_01059; FM020_09865; FM020_04750 -> Diguanylate cyclase activity
FM020_12095; FM020_02250; gigA; gigB; GCA_000760555_03046; FM020_00940; FM020_00935; FM020_00930; mlaE; FM020_00920 -> Phospholipid transport, and Anti-sigma factor antagonist activity
